Chorismate biosynthesis in Aeromicrobium fastidiosum

Class: Metabolic intermediate biosynthesis. Proteins placed by automatic annotation (unreviewed entries).

Sub-pathway: chorismate from D-erythrose 4-phosphate and phosphoenolpyruvate
Step 1 of 7: 3-deoxy-7-phosphoheptulonate synthase (EC 2.5.1.54). Genes: ESP62_010015 (A0A641AN12)
  D-erythrose 4-phosphate + phosphoenolpyruvate + H2O = 7-phospho-2-dehydro-3-deoxy-D-arabino-heptonate + phosphate [RHEA:14717]
Step 2 of 7: 3-dehydroquinate synthase (EC 4.2.3.4). Genes: aroB (ESP62_012045, A0A641AKF2)
  7-phospho-2-dehydro-3-deoxy-D-arabino-heptonate = 3-dehydroquinate + phosphate [RHEA:21968]
Step 3 of 7: 3-dehydroquinate dehydratase (EC 4.2.1.10). Genes: aroQ (ESP62_006000, A0A641ARZ4)
  3-dehydroquinate = 3-dehydroshikimate + H2O [RHEA:21096]
Step 5 of 7: shikimate kinase (EC 2.7.1.71). Genes: aroK (ESP62_012040, A0A641AK25)
  shikimate + ATP = 3-phosphoshikimate + ADP + H(+) [RHEA:13121]
Step 6 of 7: 3-phosphoshikimate 1-carboxyvinyltransferase (EC 2.5.1.19). Genes: aroA (ESP62_017170, A0A641AHT6)
  3-phosphoshikimate + phosphoenolpyruvate = 5-O-(1-carboxyvinyl)-3-phosphoshikimate + phosphate [RHEA:21256]
Step 7 of 7: chorismate synthase (EC 4.2.3.5). Genes: aroC (ESP62_012035, A0A641AMK9)
  5-O-(1-carboxyvinyl)-3-phosphoshikimate = chorismate + phosphate [RHEA:21020]
